Pathway: Pyrimidine metabolism - Indicator indicator (greater honeyguide)
KEGG pathway iin00240
Organism: Indicator indicator (greater honeyguide) (Eukaryotes > Animals > Birds > other Telluraves)
Projected from a reference pathway through KEGG orthologs, so not all of it need apply to this organism.
Only part of this genome's gene assignments is listed here.
Class: Metabolism > Nucleotide metabolism

Pyrimidine degradation, uracil => beta-alanine, thymine => 3-aminoisobutanoate (module M00046, partly present)
(1) Uracil <=> 5,6-Dihydrouracil. 5,6-Dihydrouracil + NADP+ <=> Uracil + NADPH + H+ (R00978, EC 1.3.1.2). Catalysed by dihydropyrimidine dehydrogenase (NADP+): DPYD (128969685).
(2) 5,6-Dihydrouracil <=> 3-Ureidopropionate. Reaction R02269.
(3) 3-Ureidopropionate => beta-Alanine. 3-Ureidopropionate + H2O <=> beta-Alanine + CO2 + Ammonia (R00905, EC 3.5.1.6). Catalysed by beta-ureidopropionase: UPB1 (128975879).
(4) New starting compound: Thymine <=> (R)-5,6-Dihydrothymine. (R)-5,6-Dihydrothymine + NADP+ <=> Thymine + NADPH + H+ (R01415, EC 1.3.1.2). Catalysed by dihydropyrimidine dehydrogenase (NADP+): DPYD.
(5) (R)-5,6-Dihydrothymine <=> (R)-3-Ureidoisobutyrate. Reaction R03055.
(6) (R)-3-Ureidoisobutyrate => (R)-3-Amino-2-methylpropanoate. (R)-3-Ureidoisobutyrate + H2O <=> (R)-3-Amino-2-methylpropanoate + CO2 + Ammonia (R04666, EC 3.5.1.6). Catalysed by beta-ureidopropionase: UPB1.

Pyrimidine ribonucleotide biosynthesis, UMP => UDP/UTP,CDP/CTP (module M00052, partly present)
(1) UMP <=> UDP. ATP + UMP <=> ADP + UDP (R00158, EC 2.7.4.14). Catalysed by UMP-CMP kinase: CMPK1 (128969296).
(2) UDP <=> UTP. Reaction R00156.
(3) UTP => CTP. ATP + UTP + Ammonia <=> ADP + Orthophosphate + CTP (R00571, EC 6.3.4.2). Catalysed by CTP synthase: CTPS1 (128977672), CTPS2 (128979103). Alternatively: ATP + UTP + L-Glutamine + H2O <=> ADP + Orthophosphate + CTP + L-Glutamate (R00573, EC 6.3.4.2). Catalysed by CTP synthase: CTPS1, CTPS2.
(4) CTP <=> CDP. Reaction R00570.

Pyrimidine deoxyribonucleotide biosynthesis, UDP => dTTP (module M00938, partly present)
(1) UDP => dUDP. dUDP + Thioredoxin disulfide + H2O <=> Thioredoxin + UDP (R02018, EC 1.17.4.1). Catalysed by ribonucleoside-diphosphate reductase subunit M1: RRM1 (128980489); ribonucleoside-diphosphate reductase subunit M2: RRM2 (128968883), RRM2B (128970239).
(2) dUDP <=> dUTP. Reaction R02331.
(3) dUTP => dUMP. dUTP + H2O <=> dUMP + Diphosphate (R02100, EC 3.6.1.23). Catalysed by dUTP diphosphatase: DUT (128972223).
(4) dUMP => dTMP. Reaction R02101 or R06613.
(5) dTMP => dTDP. ATP + dTMP <=> ADP + dTDP (R02094, EC 2.7.4.9). Catalysed by dTMP kinase: DTYMK (128970777).
(6) dTDP <=> dTTP. Reaction R02093.

Further reactions
- L-Glutamine => Carbamoyl phosphate. 2 ATP + L-Glutamine + HCO3- + H2O <=> 2 ADP + Orthophosphate + L-Glutamate + Carbamoyl phosphate (R00575, EC 6.3.5.5). Catalysed by carbamoyl-phosphate synthase / aspartate carbamoyltransferase / dihydroorotase: CAD (128969117).
- Carbamoyl phosphate => N-Carbamoyl-L-aspartate. Carbamoyl phosphate + L-Aspartate <=> Orthophosphate + N-Carbamoyl-L-aspartate (R01397, EC 2.1.3.2). Catalysed by carbamoyl-phosphate synthase / aspartate carbamoyltransferase / dihydroorotase: CAD.
- N-Carbamoyl-L-aspartate <=> (S)-Dihydroorotate. (S)-Dihydroorotate + H2O <=> N-Carbamoyl-L-aspartate (R01993, EC 3.5.2.3). Catalysed by carbamoyl-phosphate synthase / aspartate carbamoyltransferase / dihydroorotase: CAD.
- Orotate + 5-Phospho-alpha-D-ribose 1-diphosphate <=> Orotidine 5'-phosphate. Orotidine 5'-phosphate + Diphosphate <=> Orotate + 5-Phospho-alpha-D-ribose 1-diphosphate (R01870, EC 2.4.2.10). Catalysed by uridine monophosphate synthetase: UMPS (128967206).
- Orotidine 5'-phosphate => UMP. Orotidine 5'-phosphate <=> UMP + CO2 (R00965, EC 4.1.1.23). Catalysed by uridine monophosphate synthetase: UMPS.
- UMP => Uridine. UMP + H2O <=> Uridine + Orthophosphate (R00963, EC 3.1.3.5). Catalysed by 5'-nucleotidase: NT5C2 (128967857), NT5C1B (128968761), 128974039, NT5M (128974436), NT5C (128976588), NT5C1A (128977764), 128980133.
- Uridine => UMP. ATP + Uridine <=> ADP + UMP (R00964, EC 2.7.1.48). Catalysed by uridine kinase: UCK2 (128969485), UCKL1 (128975277), UCK1 (128976225).
- Uracil <=> Pseudouridine 5'-phosphate. Uracil + D-Ribose 5-phosphate <=> Pseudouridine 5'-phosphate + H2O (R01055, EC 4.2.1.70). Catalysed by pseudouridylate synthase / pseudouridine kinase: 128971456.
- Uridine => UMP. UTP + Uridine <=> UDP + UMP (R00967). Catalysed by uridine kinase: UCK2, UCKL1, UCK1.
- Uridine => UMP. GTP + Uridine <=> GDP + UMP (R00968, EC 2.7.1.48). Catalysed by uridine kinase: UCK2, UCKL1, UCK1.
- Uridine => UMP. ITP + Uridine <=> IDP + UMP (R00970). Catalysed by uridine kinase: UCK2, UCKL1, UCK1.
- Uridine <=> Uracil. Uridine + Orthophosphate <=> Uracil + alpha-D-Ribose 1-phosphate (R01876, EC 2.4.2.3). Catalysed by uridine phosphorylase: UPP2 (128967218), UPP1 (128967599).
- Uridine => UMP. dGTP + Uridine <=> dGDP + UMP (R01880). Catalysed by uridine kinase: UCK2, UCKL1, UCK1.
- Uridine => UMP. dTTP + Uridine <=> dTDP + UMP (R02097). Catalysed by uridine kinase: UCK2, UCKL1, UCK1.
- Uridine => UMP. dCTP + Uridine <=> dCDP + UMP (R02327). Catalysed by uridine kinase: UCK2, UCKL1, UCK1.
- Uridine => UMP. dUTP + Uridine <=> dUDP + UMP (R02332). Catalysed by uridine kinase: UCK2, UCKL1, UCK1.
- UDP => UMP. UDP + H2O <=> UMP + Orthophosphate (R00155, EC 3.6.1.5, 3.6.1.6). Catalysed by apyrase: ENTPD1 (128968052), 128976240; ectonucleoside triphosphate diphosphohydrolase 5/6: ENTPD6 (128975620), ENTPD5 (128981317); soluble calcium-activated nucleotidase 1: CANT1 (128976615); ectonucleoside triphosphate diphosphohydrolase 4: ENTPD4 (128978745).
- dUMP => dUDP. ATP + dUMP <=> ADP + dUDP (R02098, EC 2.7.4.9). Catalysed by dTMP kinase: DTYMK.
- dUMP => Deoxyuridine. dUMP + H2O <=> Deoxyuridine + Orthophosphate (R02102, EC 3.1.3.5, 3.1.3.89). Catalysed by 5'-nucleotidase: NT5C2, NT5C1B, 128974039, NT5M, NT5C, NT5C1A, 128980133; 5'-deoxynucleotidase: HDDC2 (128976043).
- Deoxyuridine => dUMP. ATP + Deoxyuridine <=> ADP + dUMP (R02099, EC 2.7.1.21). Catalysed by thymidine kinase: TK2 (128973333), TK1 (128976661).
- Deoxyuridine <=> Uracil. Deoxyuridine + Orthophosphate <=> Uracil + 2-Deoxy-D-ribose 1-phosphate (R02484, EC 2.4.2.3). Catalysed by uridine phosphorylase: UPP2, UPP1.
- dTMP => Thymidine. dTMP + H2O <=> Thymidine + Orthophosphate (R01569, EC 3.1.3.5, 3.1.3.89). Catalysed by 5'-nucleotidase: NT5C2, NT5C1B, 128974039, NT5M, NT5C, NT5C1A, 128980133; 5'-deoxynucleotidase: HDDC2.
- Thymidine => dTMP. ATP + Thymidine <=> ADP + dTMP (R01567, EC 2.7.1.21). Catalysed by thymidine kinase: TK2, TK1.
- dTDP => dTMP. dTDP + H2O <=> dTMP + Orthophosphate (R02092, EC 3.6.1.5). Catalysed by apyrase: ENTPD1, 128976240.
- dTTP => dTDP. dTTP + H2O <=> dTDP + Orthophosphate (R02095, EC 3.6.1.5). Catalysed by apyrase: ENTPD1, 128976240.
- dTTP => dTMP. dTTP + H2O <=> dTMP + Diphosphate (R11323, EC 3.6.1.9). Catalysed by ectonucleotide pyrophosphatase/phosphodiesterase family member 1/3: ENPP3 (128976070), ENPP1 (128976071).
- UTP => UDP. UTP + H2O <=> UDP + Orthophosphate (R00159, EC 3.6.1.5). Catalysed by apyrase: ENTPD1, 128976240.
- UTP => UMP. UTP + H2O <=> UMP + Diphosphate (R00662, EC 3.6.1.9). Catalysed by ectonucleotide pyrophosphatase/phosphodiesterase family member 1/3: ENPP3, ENPP1.
- CTP => CMP. CTP + H2O <=> CMP + Diphosphate (R00515, EC 3.6.1.9). Catalysed by ectonucleotide pyrophosphatase/phosphodiesterase family member 1/3: ENPP3, ENPP1.
- Cytidine => CMP. ATP + Cytidine <=> ADP + CMP (R00513, EC 2.7.1.48). Catalysed by uridine kinase: UCK2, UCKL1, UCK1.
- CMP => Cytidine. CMP + H2O <=> Cytidine + Orthophosphate (R00511, EC 3.1.3.5). Catalysed by 5'-nucleotidase: NT5C2, NT5C1B, 128974039, NT5M, NT5C, NT5C1A, 128980133.
- Cytidine => CMP. UTP + Cytidine <=> UDP + CMP (R00516). Catalysed by uridine kinase: UCK2, UCKL1, UCK1.
- CMP <=> CDP. ATP + CMP <=> ADP + CDP (R00512, EC 2.7.4.14). Catalysed by UMP-CMP kinase: CMPK1.
- CDP => CMP. CDP + H2O <=> CMP + Orthophosphate (R00514, EC 3.6.1.5). Catalysed by apyrase: ENTPD1, 128976240.
- CDP => dCDP. dCDP + Thioredoxin disulfide + H2O <=> Thioredoxin + CDP (R02024, EC 1.17.4.1). Catalysed by ribonucleoside-diphosphate reductase subunit M1: RRM1; ribonucleoside-diphosphate reductase subunit M2: RRM2, RRM2B.
- dCMP => Deoxycytidine. dCMP + H2O <=> Deoxycytidine + Orthophosphate (R01664, EC 3.1.3.5, 3.1.3.89). Catalysed by 5'-nucleotidase: NT5C2, NT5C1B, 128974039, NT5M, NT5C, NT5C1A, 128980133; 5'-deoxynucleotidase: HDDC2.
- Deoxycytidine => dCMP. ATP + Deoxycytidine <=> ADP + dCMP (R01666, EC 2.7.1.74). Catalysed by deoxycitidine/deoxyadenosine/deoxyguanosine kinase: 128972824.
- dCMP <=> dCDP. ATP + dCMP <=> ADP + dCDP (R01665, EC 2.7.4.14). Catalysed by UMP-CMP kinase: CMPK1.
- Deoxycytidine => Deoxyuridine. Deoxycytidine + H2O <=> Deoxyuridine + Ammonia (R02485, EC 3.5.4.5). Catalysed by cytidine deaminase: CDA (128977537).
- Cytidine => CMP. GTP + Cytidine <=> GDP + CMP (R00517, EC 2.7.1.48). Catalysed by uridine kinase: UCK2, UCKL1, UCK1.
- Cytidine => CMP. dATP + Cytidine <=> dADP + CMP (R01548). Catalysed by uridine kinase: UCK2, UCKL1, UCK1.
- Cytidine => Uridine. Cytidine + H2O <=> Uridine + Ammonia (R01878, EC 3.5.4.5). Catalysed by cytidine deaminase: CDA.
- Cytidine => CMP. dGTP + Cytidine <=> dGDP + CMP (R02091). Catalysed by uridine kinase: UCK2, UCKL1, UCK1.
- Cytidine => CMP. dCTP + Cytidine <=> dCDP + CMP (R02371). Catalysed by uridine kinase: UCK2, UCKL1, UCK1.
- Cytidine => CMP. dUTP + Cytidine <=> dUDP + CMP (R02372). Catalysed by uridine kinase: UCK2, UCKL1, UCK1.
- CTP => CDP. CTP + H2O <=> CDP + Orthophosphate (R00569, EC 3.6.1.5). Catalysed by apyrase: ENTPD1, 128976240.
- P1,P4-Bis(5'-uridyl) tetraphosphate => UTP. P1,P4-Bis(5'-uridyl) tetraphosphate + H2O <=> UTP + UMP (R00969, EC 3.6.1.17). Catalysed by bis(5'-nucleosidyl)-tetraphosphatase: NUDT2 (128979670).
- Pseudouridine => Pseudouridine 5'-phosphate. ATP + Pseudouridine <=> ADP + Pseudouridine 5'-phosphate (R03315, EC 2.7.1.83). Catalysed by pseudouridylate synthase / pseudouridine kinase: 128971456.
